Organism: Devosia insulae DS-56. Proteins placed by automatic annotation (unreviewed entries).

Sub-pathway: L-alanine and anthranilate from L-kynurenine
Step 1 of 1: kynureninase (EC 3.7.1.3). Genes: kynU (VW23_024790, A0A1E5XLY1)
  L-kynurenine + H2O = anthranilate + L-alanine + H(+) [RHEA:16813]
  3-hydroxy-L-kynurenine + H2O = 3-hydroxyanthranilate + L-alanine + H(+) [RHEA:25143]

Pathway: L-kynurenine degradation (amino-acid degradation) in Devosia insulae DS-56.
